MapMan bin: Coenzyme metabolism > molybdenum cofactor biosynthesis > precursor Z biosynthesis > cyclic pyranopterin monophosphate synthase (CNX2)
Species: Selaginella moellendorffii
Database: MapMan bin assignment (PLAZA 5.0)
Identifier: 7.1.1.1
Parent bin: Coenzyme metabolism > molybdenum cofactor biosynthesis > precursor Z biosynthesis

Genes assigned to this bin (1):
- SMO361G0213
